Aromatic amino acid biosynthesis in Candidatus Midichloria mitochondrii IricVA

Genome GCF_000219355.1 (Alphaproteobacteria); 2 of 23 orthologous groups present.

- AroK, Shikimate kinase (COG0703; EC 2.7.1.71): MIDI_RS05385 (WP_083809661.1, 168 aa)
- TrpF, Phosphoribosylanthranilate isomerase (COG0135; EC 5.3.1.24): MIDI_RS05655 (WP_041185556.1, 214 aa)
Not found in this genome: AroGA (COG2876), AroG1 (COG0722), AroG2 (COG3200), AroB (COG0337), AroD (COG0710), AroQ (COG0757), AroE (COG0169), AroK2 (COG1685), AroA (COG0128), AroC (COG0082), PheA (COG1605), AroH (COG4401), PheA2 (COG0077), TyrA (COG0287), TrpE (COG0147), PabA (COG0512), TrpD (COG0547), TrpC (COG0134), TrpA (COG0159), TrpB (COG0133), TrpB2 (COG1350)
